NAD(+) biosynthesis in Bifiguratus adelaidae

Class: Cofactor biosynthesis. Proteins placed by automatic annotation (unreviewed entries).

Sub-pathway: nicotinate D-ribonucleotide from nicotinate
Step 1 of 1: nicotinate phosphoribosyltransferase (EC 6.3.4.21). Genes: BZG36_03186 (A0A261XYM6)
  5-phospho-alpha-D-ribose 1-diphosphate + nicotinate + ATP + H2O = nicotinate beta-D-ribonucleotide + ADP + phosphate + diphosphate [RHEA:36163]

Sub-pathway: deamido-NAD(+) from nicotinate D-ribonucleotide
Step 1 of 1: nicotinate-nucleotide adenylyltransferase (EC 2.7.7.18); nicotinamide-nucleotide adenylyltransferase (EC 2.7.7.1). Genes: BZG36_02731 (A0A261XYP6)
  nicotinate beta-D-ribonucleotide + ATP + H(+) = deamido-NAD(+) + diphosphate [RHEA:22860]
  beta-nicotinamide D-ribonucleotide + ATP + H(+) = diphosphate + NAD(+) [RHEA:21360]

Sub-pathway: NAD(+) from deamido-NAD(+) (L-Gln route)
Step 1 of 1: NAD(+) synthase (glutamine-hydrolyzing) (EC 6.3.5.1). Genes: BZG36_01383 (A0A261Y3A5)
  deamido-NAD(+) + L-glutamine + ATP + H2O = L-glutamate + AMP + diphosphate + NAD(+) + H(+) [RHEA:24384]

Sub-pathway: quinolinate from L-kynurenine
Step 1 of 3: kynurenine 3-monooxygenase (EC 1.14.13.9). Genes: BNA4 (BZG36_02185, A0A261Y0S9)
  L-kynurenine + NADPH + O2 + H(+) = 3-hydroxy-L-kynurenine + NADP(+) + H2O [RHEA:20545]
Step 3 of 3: 3-hydroxyanthranilate 3,4-dioxygenase (EC 1.13.11.6). Genes: BNA1 (BZG36_02958, A0A261Y0W8)
  3-hydroxyanthranilate + O2 = (2Z,4Z)-2-amino-3-carboxymuconate 6-semialdehyde [RHEA:17953]
